beta-Alanine metabolism - Mucilaginibacter saanensis
KEGG pathway msae00410
Organism: Mucilaginibacter saanensis (Prokaryotes > Bacteria > Bacteroidota > Mucilaginibacter)
The steps and any description are KEGG's general ones. This genome's genes are matched to them by orthology.
Only part of this genome's gene assignments is listed here.
Class: Metabolism > Metabolism of other amino acids

Reactions
  L-Aspartate => beta-Alanine. L-Aspartate <=> beta-Alanine + CO2 (R00489, EC 4.1.1.11). Catalysed by aspartate 1-decarboxylase: panD (HDF21_06335).
